MapMan bin: Cell division > cell cycle organisation > sister chromatid separation > cohesin establishment > cohesin cofactor (PDS5)
Species: Zea mays
Database: MapMan bin assignment (MapMan store resource 537)
Identifier: 13.2.5.3.2
Parent bin: Cell division > cell cycle organisation > sister chromatid separation > cohesin establishment

Genes assigned to this bin (8):
- LOC103653756 (uncharacterized LOC103653756)
- LOC103638287 (sister chromatid cohesion protein PDS5 homolog B)
- LOC100383153 (uncharacterized LOC100383153)
- LOC103650955 (sister chromatid cohesion protein PDS5 homolog A)
- LOC103641817 (enolase-phosphatase E1)
- LOC103646255 (titin homolog)
- Zm00001d014582
- LOC103631385 (sister chromatid cohesion protein PDS5 homolog A)
